Steroid degradation - Nocardioides faecalis
KEGG pathway nfc00984
Organism: Nocardioides faecalis (Prokaryotes > Bacteria > Actinomycetota > Nocardioides)
Derived from the reference map by orthology, which does not show that the pathway is active here.
Class: Metabolism > Xenobiotics biodegradation and metabolism

## Reactions
  Cholesterol => Cholest-4-en-3-one. Cholesterol + Oxygen <=> Cholest-4-en-3-one + Hydrogen peroxide (R01459, EC 1.1.3.6). Catalysed by cholesterol oxidase: KG111_09110, KG111_09125, KG111_14655.
  Cholest-4-en-3-one => Delta4-Dafachronic acid. Cholest-4-en-3-one + 6 Reduced ferredoxin + 6 H+ + 3 Oxygen <=> Delta4-Dafachronic acid + 6 Oxidized ferredoxin + 4 H2O (R11357, EC 1.14.15.29). Catalysed by cholest-4-en-3-one 26-monooxygenase: KG111_08445, KG111_08455.
  Androstenedione => Androsta-1,4-diene-3,17-dione. Androstenedione + Acceptor <=> Androsta-1,4-diene-3,17-dione + Reduced acceptor (R09884, EC 1.3.99.4). Catalysed by 3-oxosteroid 1-dehydrogenase: KG111_08270.
  Androsta-1,4-diene-3,17-dione => 9alpha-Hydroxyandrosta-1,4-diene-3,17-dione. Androsta-1,4-diene-3,17-dione + 2 Reduced ferredoxin + 2 H+ + Oxygen <=> 9alpha-Hydroxyandrosta-1,4-diene-3,17-dione + 2 Oxidized ferredoxin + H2O (R09860, EC 1.14.15.30). Catalysed by 3-ketosteroid 9alpha-monooxygenase subunit A: KG111_07185, KG111_08645, KG111_15415; 3-ketosteroid 9alpha-monooxygenase subunit B: KG111_08655, KG111_15355.
  3-Hydroxy-9,10-secoandrosta-1,3,5(10)-triene-9,17-dione => 3,4-Dihydroxy-9,10-secoandrosta-1,3,5(10)-triene-9,17-dione. 3-Hydroxy-9,10-secoandrosta-1,3,5(10)-triene-9,17-dione + Reduced FMN + Oxygen <=> 3,4-Dihydroxy-9,10-secoandrosta-1,3,5(10)-triene-9,17-dione + FMN + H2O (R09819, EC 1.14.14.12). Catalysed by 3-hydroxy-9,10-secoandrosta-1,3,5(10)-triene-9,17-dione monooxygenase: KG111_05670, KG111_05685, KG111_08315, KG111_15385, KG111_01245, KG111_01285; 3-hydroxy-9,10-secoandrosta-1,3,5(10)-triene-9,17-dione monooxygenase reductase component: KG111_08330, KG111_15365.
  3,4-Dihydroxy-9,10-secoandrosta-1,3,5(10)-triene-9,17-dione => 3-Hydroxy-5,9,17-trioxo-4,5:9,10-disecoandrosta-1(10),2-dien-4-oate. 3,4-Dihydroxy-9,10-secoandrosta-1,3,5(10)-triene-9,17-dione + Oxygen <=> 3-Hydroxy-5,9,17-trioxo-4,5:9,10-disecoandrosta-1(10),2-dien-4-oate (R04597, EC 1.13.11.25). Catalysed by 3,4-dihydroxy-9,10-secoandrosta-1,3,5(10)-triene-9,17-dione 4,5-dioxygenase: KG111_08325, bphC (KG111_15390).
  3-Hydroxy-5,9,17-trioxo-4,5:9,10-disecoandrosta-1(10),2-dien-4-oate => 3-[(3aS,4S,7aS)-7a-Methyl-1,5-dioxo-octahydro-1H-inden-4-yl]propanoate. 3-Hydroxy-5,9,17-trioxo-4,5:9,10-disecoandrosta-1(10),2-dien-4-oate + H2O <=> 3-[(3aS,4S,7aS)-7a-Methyl-1,5-dioxo-octahydro-1H-inden-4-yl]propanoate + (2Z,4Z)-2-Hydroxyhexa-2,4-dienoate (R09883, EC 3.7.1.17). Catalysed by 4,5:9,10-diseco-3-hydroxy-5,9,17-trioxoandrosta-1(10),2-diene-4-oate hydrolase: KG111_05690, KG111_08320, KG111_01290.
  3-[(3aS,4S,7aS)-7a-Methyl-1,5-dioxo-octahydro-1H-inden-4-yl]propanoate => 3-[(3aS,4S,7aS)-7a-Methyl-1,5-dioxo-octahydro-1H-inden-4-yl]propanoyl-CoA. ATP + 3-[(3aS,4S,7aS)-7a-Methyl-1,5-dioxo-octahydro-1H-inden-4-yl]propanoate + CoA <=> AMP + Diphosphate + 3-[(3aS,4S,7aS)-7a-Methyl-1,5-dioxo-octahydro-1H-inden-4-yl]propanoyl-CoA (R10769, EC 6.2.1.41). Catalysed by HIP---CoA ligase: KG111_08350.
  5-Androstene-3,17-dione <=> Androstenedione (R09955, EC 5.3.3.1). Catalysed by steroid Delta-isomerase: KG111_16240, KG111_16625.
